Protein lipoylation via exogenous pathway in Mesotoga infera

Class: Protein modification. Proteins placed by automatic annotation (unreviewed entries).

Sub-pathway: protein N(6)-(lipoyl)lysine from lipoate
Step 1 of 2: lipoate--protein ligase (EC 6.3.1.20). Genes: MESINF_0933 (A0A7Z7LEA8)
  L-lysyl-[lipoyl-carrier protein] + (R)-lipoate + ATP = N(6)-[(R)-lipoyl]-L-lysyl-[lipoyl-carrier protein] + AMP + diphosphate + H(+) [RHEA:49288]
